AGORA2 Enterobacter lignolyticus SCF1: Lysine metabolism
Organism: Enterobacter lignolyticus SCF1
11 reactions and 15 genes.

1. 4-hydroxy-tetrahydrodipicolinate synthase (4HTHDS)
   L-Aspartate 4-semialdehyde + Pyruvate <=> 4-hydroxy-tetrahydrodipicolinate + H2O + H+  (cytosol)
   Genes: 701347.4.1305.peg or 701347.4.4425.peg

2. 4-hydroxy-tetrahydrodipicolinate reductase (4HTHDR)
   4-hydroxy-tetrahydrodipicolinate + H+ + NADH <=> H2O + NAD+ + 2,3,4,5-Tetrahydrodipicolinate  (cytosol)
   Genes: 701347.4.3762.peg

3. tetrahydrodipicolinate succinylase (THDPS), EC 2.3.1.117
   H2O + Succinyl-CoA + 2,3,4,5-Tetrahydrodipicolinate => CoA + N-Succinyl-2-L-amino-6-oxoheptanedioate  (cytosol)
   Genes: 701347.4.3638.peg

4. succinyldiaminopimelate transaminase (SDPTA), EC 2.6.1.17
   2-Oxoglutarate + N-Succinyl-LL-2,6-diaminoheptanedioate <=> L-glutamate + N-Succinyl-2-L-amino-6-oxoheptanedioate  (cytosol)
   Genes: 701347.4.384_8.peg

5. Acetyl-L,L-diaminopimelate aminotransferase (ACEDIPIT), EC 2.6.1.-
   2-Oxoglutarate + N6-Acetyl-LL-2,6-diaminoheptanedioate <=> N Acetyl L 2 amino 6 oxopimelate + L-glutamate  (cytosol)
   Genes: 701347.4.889.peg

6. N-acetyl-L,L-diaminopimelate deacetylase (DAPDA), EC 3.5.1.47
   H2O + N6-Acetyl-LL-2,6-diaminoheptanedioate <=> LL-2,6-Diaminoheptanedioate + Acetate  (cytosol)
   Genes: 701347.4.4304_17.peg

7. diaminopimelate epimerase (DAPE), EC 5.1.1.7
   LL-2,6-Diaminoheptanedioate <=> meso-2,6-Diaminoheptanedioate  (cytosol)
   Genes: ENTCL_RS21180

8. diaminopimelate decarboxylase (DAPDC), EC 4.1.1.20
   meso-2,6-Diaminoheptanedioate + H+ => CO2 + L-lysine  (cytosol)
   Genes: 701347.4.1569_21.peg or 701347.4.4292_22.peg

9. Lysine 2,3-aminomutase (EC 5.4.3.2) (LYSAM)
   L-lysine <=> (3S)-3,6-Diaminohexanoate  (cytosol)
   Genes: ENTCL_RS20005

10. lysine decarboxylase (LYSDC), EC 4.1.1.18
   H+ + L-lysine => 1,5-Diaminopentane + CO2  (cytosol)
   Genes: (ENTCL_RS17555 or ENTCL_RS05950) or ENTCL_RS17735

11. succinyl-diaminopimelate desuccinylase (SDPDS), EC 3.5.1.18
   H2O + N-Succinyl-LL-2,6-diaminoheptanedioate => LL-2,6-Diaminoheptanedioate + Succinate  (cytosol)
   Genes: 701347.4.1312.peg